myo-inositol biosynthesis

Organism: Mimulus guttatus
Source: MguttatusCyc enzyme list, placed on PMN pathways by enzyme name (computationally predicted pathway/genome database)

Identifier: PWY-2301
Pathway class: Cyclitol Biosynthesis
Evidence in the reference record: computational

Summary (from the reference record of this pathway):
Inositol is the generic name for 1,2,3,4,5,6-cyclohexanehexol. Epimerization of the six hydroxyl groups results in nine stereoisomers. myo-Inositol is the physiologically most common tereoisomer and is abundantly (but not universally) distributed throughout much of the biological system. myo-Inositol is an essential polyol in eukaryotes, where its phospholipid derivative phosphatidylinositol (PI) is an important constituent of phospholipid membranes. PI is also cleaved by phospholipase C to generate inositol phosphate (IP) and diacyglycerol, both of which are central cell signalling molecules. In prokaryotes inositol is not as widely spread as in eukaryotes. While it is commonly found in archaebacteria, where its derivatives serve an important role in osmotic protection at high temperatures [PMID 12220406], it is absent (or present in very low amounts) from most eubacteria, with the exception of the Actinomycetales group, which includes the streptomycetes, corynebacteria and mycobacteria. In these organisms a phosphorylated inositol is an intermediate in the synthesis of a major thiol called mycothiol [PMID 11544359]. Mycothiol is important in maintaining the redox balance in the cell, in protection from oxidative stress, and in cysteine storage. In addition, the corynebacteria and mycobacteria produce several cell wall lipoglycans from PI. In these compounds the lipid moieties which are attached to the PI act as anchors in the cell envelope. PI-containing molecules have been shown to be essential for growth of the fast-growing species Mycobacterium smegmatis, as mutants lacking PI synthase are not viable [PMID 10889206]. In most other eubacteria inositol compounds (small soluble molecules or lipids) are undetected or represent very minor components. Earlier work found that various strains of Escherichia coli, Salmonella enterica enterica serovar Typhimurium and Pseudomonas sp. did not contain any PI [PMID 4552305, 844323]. Later work discovered readily measurable amounts of PI and PI synthase in Pseudomonas syringae, Pantoea agglomerans, and Ice+ strains of Escherichia coli (these are strains that promote ice-nucleation) [PMID 1848220]. However, phosphatidylinositol in these Escherichia coli strains represents less than 0.01% of total phospholipid in the cells [PMID 1848220]. In all myo-inositol-producing organisms studied to date myo-inositol is produced via dephosphorylation of L-myo-inositol 1-phosphate, which is generated from glucose 6-phosphate in a rate-limiting step by L-myo-inositol 1-phosphate synthase (MIPS).

Reaction steps:
1. D-glucopyranose 6-phosphate => 1D-myo-inositol 3-monophosphate (EC 5.5.1.4; MYO-INOSITOL-1-PHOSPHATE-SYNTHASE-RXN)
   enzyme: inositol-3-phosphate synthase, encoded by Migut.H02384
2. 1D-myo-inositol 3-monophosphate + H2O => myo-inositol + phosphate (EC 3.1.3.25; MYO-INOSITOL-1OR-4-MONOPHOSPHATASE-RXN)
   no enzyme is linked to this step in the database

Genes (1): Migut.H02384
